DUMP biosynthesis in Desulfosporosinus youngiae DSM 17734

Class: Pyrimidine metabolism. Proteins placed by automatic annotation (unreviewed entries).

Sub-pathway: dUMP from dCTP (dUTP route)
Step 2 of 2: dUTP diphosphatase (EC 3.6.1.23). Genes: dut (DesyoDRAFT_4358, H5XYA3)
  dUTP + H2O = dUMP + diphosphate + H(+) [RHEA:10248]
